UMP biosynthesis via de novo pathway in Gluconobacter aidae

Class: Pyrimidine metabolism. Proteins placed by automatic annotation (unreviewed entries).

Sub-pathway: (S)-dihydroorotate from bicarbonate
Step 1 of 3: carbamoyl-phosphate synthase (glutamine-hydrolyzing) (EC 6.3.5.5); glutaminase (EC 3.5.1.2). Genes: carA (GFJ39_01685, A0A7X1SPY3)
  hydrogencarbonate + L-glutamine + 2 ATP + H2O = carbamoyl phosphate + L-glutamate + 2 ADP + phosphate + 2 H(+) [RHEA:18633]
  L-glutamine + H2O = L-glutamate + NH4(+) [RHEA:15889]
Step 1 of 3: carbamoyl-phosphate synthase (glutamine-hydrolyzing) (EC 6.3.5.5); carbamoyl-phosphate synthase (ammonia) (EC 6.3.4.16). Genes: carB (GFJ39_01680, A0A7X1VM44)
  hydrogencarbonate + L-glutamine + 2 ATP + H2O = carbamoyl phosphate + L-glutamate + 2 ADP + phosphate + 2 H(+) [RHEA:18633]
  hydrogencarbonate + NH4(+) + 2 ATP = carbamoyl phosphate + 2 ADP + phosphate + 2 H(+) [RHEA:18029]
Step 2 of 3: aspartate carbamoyltransferase (EC 2.1.3.2). Genes: pyrB (GFJ39_07400, A0A7X1SQ04)
  carbamoyl phosphate + L-aspartate = N-carbamoyl-L-aspartate + phosphate + H(+) [RHEA:20013]

Sub-pathway: orotate from (S)-dihydroorotate (quinone route)
Step 1 of 1: dihydroorotate dehydrogenase (quinone) (EC 1.3.5.2). Genes: GFJ39_08085 (A0A7X1SQ84)
  (S)-dihydroorotate + a quinone = orotate + a quinol [RHEA:30187]

Sub-pathway: UMP from orotate
Step 1 of 2: orotate phosphoribosyltransferase (EC 2.4.2.10). Genes: pyrE (GFJ39_03320, A0A7X1SNF8)
  orotidine 5'-phosphate + diphosphate = orotate + 5-phospho-alpha-D-ribose 1-diphosphate [RHEA:10380]
Step 2 of 2: orotidine-5'-phosphate decarboxylase (EC 4.1.1.23). Genes: pyrF (GFJ39_06670, A0A7X1VMP2)
  orotidine 5'-phosphate + H(+) = UMP + CO2 [RHEA:11596]
